Aminoacyl-tRNA biosynthesis in Petasospora fabianii
Subsystem of Cyberlindnera_fabianii (ruokokoski/metabolic-NN), a genome-scale metabolic model of Petasospora fabianii. It holds 19 reactions and 58 genes.
The model file names no subsystems; reactions are grouped by the subsystem or pathway that their identifiers have in BiGG, VMH, KEGG or MetaCyc, so a group may be only a fragment of its pathway.

1. L-Tyrosine:tRNA(Tyr) ligase (AMP-forming) (6.1.1.1)
   ATP(4-) + TRNA(Tyr) + L-tyrosine zwitterion => AMP(2-) + diphosphate(3-) + Tyr-tRNA(Tyr)  (cytosol)
   Genes: A0A061BDG3 or A0A1V2L971 or A0A1V2L3L2 or A0A061AT03

2. L-Methionine:tRNAMet ligase (AMP-forming) (6.1.1.10)
   ATP(4-) + L-methionine zwitterion + TRNA(Met) => AMP(2-) + Met-tRNA(Met) + diphosphate(3-)  (cytosol)
   Genes: A0A1V2L308 or A0A061ALI4 or A0A1V2L2U5

3. L-Serine:tRNA(Ser) ligase (AMP-forming) (6.1.1.11)
   ATP(4-) + L-serine zwitterion + TRNA(Ser) => AMP(2-) + diphosphate(3-) + Ser-tRNA(Ser)  (cytosol)
   Genes: A0A061BER8 or A0A061AU81

4. L-Aspartate:tRNA(Asp) ligase (AMP-forming) (6.1.1.12|6.1.1.23)
   L-aspartate + ATP(4-) + TRNA(Asp) => AMP(2-) + Asp-tRNA(Asp) + diphosphate(3-)  (cytosol)
   Genes: A0A1V2L7T3 or A0A1V2L9H5 or A0A061B0R9 or A0A1V2L7J1 or A0A061AXX7 or A0A061BFF2

5. glycine:tRNA(Gly) ligase (AMP-forming) (6.1.1.14)
   ATP(4-) + glycine zwitterion + TRNA(Gly) => AMP(2-) + Gly-tRNA(Gly) + diphosphate(3-)  (cytosol)
   Genes: A0A1V2L1V2 or A0A061AW61 or A0A061AQX4

6. L-proline:tRNA(Pro) ligase (AMP-forming) (6.1.1.15)
   ATP(4-) + L-proline zwitterion + TRNA(Pro) => AMP(2-) + diphosphate(3-) + Pro-tRNA(Pro)  (cytosol)
   Genes: A0A061BBA1 or A0A1V2L9C9

7. L-Cysteine:tRNA(Cys) ligase (AMP-forming) (6.1.1.16)
   ATP(4-) + L-cysteine zwitterion + TRNA(Cys) => AMP(2-) + Cys-tRNA(Cys) + diphosphate(3-)  (cytosol)
   Genes: A0A1V2L5N3 or A0A061AU56

8. L-Glutamine:tRNA(Gln) ligase (AMP-forming) (6.1.1.18)
   ATP(4-) + L-glutamine zwitterion + TRNA(Gln) => AMP(2-) + Gln-tRNA(Gln) + diphosphate(3-)  (cytosol)
   Genes: A0A1V2L5Q0 or A0A061B181

9. L-Arginine:tRNA(Arg) ligase (AMP-forming) (6.1.1.19)
   L-argininium + ATP(4-) + TRNA(Arg) => AMP(2-) + Arg-tRNA(Arg) + diphosphate(3-)  (cytosol)
   Genes: A0A061ARC7 or A0A1V2KZJ5

10. L-Tryptophan -tRNA(Trp) ligase (AMP-forming) (6.1.1.2)
   ATP(4-) + TRNA(Trp) + L-tryptophan zwitterion => AMP(2-) + diphosphate(3-) + Trp-tRNA(Trp)  (cytosol)
   Genes: A0A061AVI2 or A0A061B0B2 or A0A1V2L3C5 or A0A1V2L842

11. L-Phenylalanine:tRNA(Ala) ligase (AMP-forming) (6.1.1.20)
   ATP(4-) + L-phenylalanine zwitterion + TRNA(Phe) => AMP(2-) + Phe-tRNA(Phe) + diphosphate(3-)  (cytosol)
   Genes: A0A061B2T4 or A0A1V2L646 or A0A1V2LD81 or A0A061AXK1 or A0A061AP55

12. L-Histidine:tRNA(His) ligase (AMP-forming) (6.1.1.21)
   ATP(4-) + L-histidine zwitterion + TRNA(His) => AMP(2-) + His-tRNA(His) + diphosphate(3-)  (cytosol)
   Genes: A0A061BDM8

13. L-Asparagine:tRNA(Asn) ligase (AMP-forming) (6.1.1.22)
   L-asparagine zwitterion + ATP(4-) + TRNA(Asn) => AMP(2-) + Asn-tRNA(Asn) + diphosphate(3-)  (cytosol)
   Genes: A0A061B9J1

14. L-Threonine:tRNA(Thr) ligase (AMP-forming) (6.1.1.3)
   ATP(4-) + L-threonine zwitterion + TRNA(Thr) => AMP(2-) + diphosphate(3-) + Thr-tRNA(Thr)  (cytosol)
   Genes: A0A061B858 or A0A1V2L984 or A0A1V2LCW3 or A0A061ATU5

15. L-Leucine:tRNA(Leu) ligase (AMP-forming) (6.1.1.4)
   ATP(4-) + L-leucine zwitterion + TRNA(Leu) => AMP(2-) + Leu-tRNA(Leu) + diphosphate(3-)  (cytosol)
   Genes: A0A061AMG0 or A0A1V2L2Q7

16. L-Isoleucine:tRNA(Ile) ligase (AMP-forming) (6.1.1.5)
   ATP(4-) + L-isoleucine zwitterion + TRNA(Ile) => AMP(2-) + Ile-tRNA(Ile) + diphosphate(3-)  (cytosol)
   Genes: A0A061APW0 or A0A1V2L2L3 or A0A061AVU5 or A0A061AR58 or A0A1V2L373 or A0A1V2L6L8

17. L-lysine:tRNALys ligase (AMP-forming) (6.1.1.6)
   ATP(4-) + L-lysinium + TRNA(Lys) => AMP(2-) + Lys-tRNA(Lys) + diphosphate(3-)  (cytosol)
   Genes: A0A1V2LAL4 or A0A061BCF4 or A0A061BCH7

18. L-Alanine:tRNA(Ala) ligase (AMP-forming) (6.1.1.7)
   L-alanine zwitterion + ATP(4-) + TRNA(Ala) => Ala-tRNA(Ala) + AMP(2-) + diphosphate(3-)  (cytosol)
   Genes: A0A061APB8 or A0A061B9Y1 or A0A1V2LBZ2 or A0A1V2L6S4

19. L-Valine:tRNAVal ligase (AMP-forming) (6.1.1.9)
   ATP(4-) + TRNA(Val) + L-valine zwitterion => AMP(2-) + diphosphate(3-) + Val-tRNA(Val)  (cytosol)
   Genes: A0A061AIY4 or A0A1V2LBW4

Genes: A0A061BDG3, A0A1V2L971, A0A1V2L3L2, A0A061AT03, A0A1V2L308, A0A061ALI4, A0A1V2L2U5, A0A061BER8, A0A061AU81, A0A1V2L7T3, A0A1V2L9H5, A0A061B0R9, A0A1V2L7J1, A0A061AXX7, A0A061BFF2, A0A1V2L1V2, A0A061AW61, A0A061AQX4, A0A061BBA1, A0A1V2L9C9, A0A1V2L5N3, A0A061AU56, A0A1V2L5Q0, A0A061B181, A0A061ARC7, A0A1V2KZJ5, A0A061AVI2, A0A061B0B2, A0A1V2L3C5, A0A1V2L842, A0A061B2T4, A0A1V2L646, A0A1V2LD81, A0A061AXK1, A0A061AP55, A0A061BDM8, A0A061B9J1, A0A061B858, A0A1V2L984, A0A1V2LCW3, A0A061ATU5, A0A061AMG0, A0A1V2L2Q7, A0A061APW0, A0A1V2L2L3, A0A061AVU5, A0A061AR58, A0A1V2L373, A0A1V2L6L8, A0A1V2LAL4, A0A061BCF4, A0A061BCH7, A0A061APB8, A0A061B9Y1, A0A1V2LBZ2, A0A1V2L6S4, A0A061AIY4, A0A1V2LBW4